A KEGG organism pathway
Organism: Antarcticibacterium flavum (Prokaryotes > Bacteria > Bacteroidota > Antarcticibacterium)
Projected from a reference pathway through KEGG orthologs, so not all of it need apply to this organism.

Reaction sequence 1
Step 1: Acetyl-CoA <=> Acetyl phosphate. Acetyl-CoA + Orthophosphate <=> CoA + Acetyl phosphate (R00230, EC 2.3.1.8). Catalysed by phosphate acetyltransferase: FHG64_00075.
Step 2: Acetyl phosphate <=> Acetate. ATP + Acetate <=> ADP + Acetyl phosphate (R00315, EC 2.7.2.1). Catalysed by acetate kinase: FHG64_00070, FHG64_18985.

Reaction sequence 2 (genes listed for only part of it)
Step 1: Acetyl-CoA => Pyruvate. Reaction R01196 or R10866. No gene is listed for this step.
Step 2: Pyruvate => Phosphoenolpyruvate. Reaction R00199 or R00206. No gene is listed for this step.
Step 3: Phosphoenolpyruvate => Oxaloacetate. Reaction R00345. No gene is listed for this step.
  Alternative to steps 2-3: Pyruvate => Oxaloacetate. ATP + Pyruvate + HCO3- <=> ADP + Orthophosphate + Oxaloacetate (R00344, EC 6.4.1.1). Catalysed by pyruvate carboxylase: FHG64_13950; pyruvate carboxylase subunit A: accC (FHG64_18240).
Step 4: Oxaloacetate => (S)-Malate. (S)-Malate + NAD+ <=> Oxaloacetate + NADH + H+ (R00342, EC 1.1.1.37). Catalysed by malate dehydrogenase: mdh (FHG64_06785).
Step 5: (S)-Malate <=> Fumarate. (S)-Malate <=> Fumarate + H2O (R01082, EC 4.2.1.2). Catalysed by fumarate hydratase, class II: fumC (FHG64_01950).
Step 6: Fumarate <=> Succinate. Quinone + Succinate <=> Hydroquinone + Fumarate (R02164, EC 1.3.5.1). Catalysed by succinate dehydrogenase flavoprotein subunit: FHG64_10390; succinate dehydrogenase iron-sulfur subunit: FHG64_10395; succinate dehydrogenase cytochrome b subunit: FHG64_10385.
Step 7: Succinate => Succinyl-CoA. ATP + Succinate + CoA <=> ADP + Orthophosphate + Succinyl-CoA (R00405, EC 6.2.1.5). Catalysed by succinyl-CoA synthetase alpha subunit: sucD (FHG64_01780); succinyl-CoA synthetase beta subunit: sucC (FHG64_04615).
Step 8: Succinyl-CoA => 2-Oxoglutarate. Reaction R01197. No gene is listed for this step.
Step 9: 2-Oxoglutarate => Isocitrate. Isocitrate + NADP+ <=> 2-Oxoglutarate + CO2 + NADPH + H+ (R00267, EC 1.1.1.42). Catalysed by isocitrate dehydrogenase: FHG64_14320.
Step 10: Isocitrate => cis-Aconitate. Isocitrate <=> cis-Aconitate + H2O (R01900, EC 4.2.1.3). Catalysed by aconitate hydratase: FHG64_14115.
Step 11: cis-Aconitate => Citrate. Citrate <=> cis-Aconitate + H2O (R01325, EC 4.2.1.3). Catalysed by aconitate hydratase: FHG64_14115.
Step 12: Citrate => (3S)-Citryl-CoA. Reaction R01322. No gene is listed for this step.
Step 13: (3S)-Citryl-CoA => Oxaloacetate + Acetyl-CoA. Reaction R00354. No gene is listed for this step.

Further reactions
  Acetyl-CoA => Malonyl-CoA. ATP + Acetyl-CoA + HCO3- <=> ADP + Orthophosphate + Malonyl-CoA (R00742, EC 6.4.1.2). Catalysed by acetyl-CoA carboxylase, biotin carboxylase subunit: accC (FHG64_09855); acetyl-CoA carboxylase carboxyl transferase subunit alpha: FHG64_14235; acetyl-CoA carboxylase carboxyl transferase subunit beta: accD (FHG64_13430); acetyl-CoA carboxylase biotin carboxyl carrier protein: accB (FHG64_09850).
  (S)-Methylmalonyl-CoA => (R)-Methylmalonyl-CoA. (R)-Methylmalonyl-CoA <=> (S)-Methylmalonyl-CoA (R02765, EC 5.1.99.1). Catalysed by methylmalonyl-CoA/ethylmalonyl-CoA epimerase: mce (FHG64_09780).
  (R)-Methylmalonyl-CoA <=> Succinyl-CoA (R00833, EC 5.4.99.2). Catalysed by methylmalonyl-CoA mutase: scpA (FHG64_17165), FHG64_17170.
  Acetoacetyl-CoA => Acetyl-CoA. 2 Acetyl-CoA <=> CoA + Acetoacetyl-CoA (R00238, EC 2.3.1.9). Catalysed by acetyl-CoA C-acetyltransferase: FHG64_00225.
  Formate + Tetrahydrofolate => 10-Formyltetrahydrofolate. Tetrahydrofolate + Formate + ATP <=> ADP + Orthophosphate + 10-Formyltetrahydrofolate (R00943, EC 6.3.4.3). Catalysed by formate--tetrahydrofolate ligase: FHG64_04655.
  10-Formyltetrahydrofolate => 5,10-Methenyltetrahydrofolate. 5,10-Methenyltetrahydrofolate + H2O <=> 10-Formyltetrahydrofolate + H+ (R01655, EC 3.5.4.9). Catalysed by methylenetetrahydrofolate dehydrogenase (NADP+) / methenyltetrahydrofolate cyclohydrolase: FHG64_06890.
  5,10-Methenyltetrahydrofolate => 5,10-Methylenetetrahydrofolate. 5,10-Methylenetetrahydrofolate + NADP+ <=> 5,10-Methenyltetrahydrofolate + NADPH (R01220, EC 1.5.1.5). Catalysed by methylenetetrahydrofolate dehydrogenase (NADP+) / methenyltetrahydrofolate cyclohydrolase: FHG64_06890.
  5,10-Methylenetetrahydrofolate => 5-Methyltetrahydrofolate. 5-Methyltetrahydrofolate + NAD+ <=> 5,10-Methylenetetrahydrofolate + NADH + H+ (R07168, EC 1.5.1.54). Catalysed by methylenetetrahydrofolate reductase (NADH): metF (FHG64_05495).
  Acetate => Acetyl-CoA. ATP + Acetate + CoA <=> AMP + Diphosphate + Acetyl-CoA (R00235, EC 6.2.1.1). Catalysed by acetyl-CoA synthetase: acs (FHG64_02500).

This pathway is Carbon fixation pathways in prokaryotes - Antarcticibacterium flavum.
KEGG pathway afla00720
Class: Metabolism > Energy metabolism

Carbon fixation is an important pathway for autotrophs living in various environments. Plants and cyanobacteria fix CO2 as organic compounds using solar energy mainly by the reductive pentose phosphate cycle (also called Calvin cycle, Calvin-Benson cycle, or Calvin-Benson-Bassham cycle). There are, at least, five additional carbon fixation pathways known to exist in autotrophic bacteria and archaea, which differ in reducing compounds, energy source, and oxygen sensitivity of enzymes. (i) The reductive citric acid cycle (Arnon-Buchanan cycle) is found in microaerophiles and anaerobes, such as green sulfur bacteria. In one complete turn of this cycle, four molecules of CO2 are fixed by the enzymes that are sensitive to oxygen, resulting in the production of one molecule of oxaloacetate, which is itself an intermediate of the cycle. (ii) The reductive acetyl-CoA pathway (Wood-Ljungdahl pathway) is found in strictly anaerobic bacteria and archaea (Proteobacteria, Planctomycetes, Spirochaetes, and Euryarchaeota), some of which are methane-forming. A bifunctional enzyme, carbon monoxide dehydrogenase/acetyl-CoA synthase, catalyzes the reactions from CO2 to CO and from CO2 to a methyl group, and then to generate acetyl-CoA. (iii) The 3-hydroxypropionate bicycle is found in some green non-sulphur bacteria of the family Chloroflexaceae. In one complete turn of this bicycle, three molecules of bicarbonate are converted into one molecule of pyruvate. In addition, this bicycle provides the secondary benefit of useful intermediates for biosynthesis: acetyl-CoA, glyoxylate, and succinyl-CoA. (iv) The hydroxypropionate-hydroxybutyrate cycle is found in aerobic Crenarchaeota, Acidianus, Metallosphaera, and Sulfolobales. Some of the intermediates and the carboxylation reactions are the same as in the 3-hydroxypropionate bicycle. One complete turn of this cycle generates two molecules of acetyl-CoA, one of which is reutilized in the the cycle and the other is removed for cell material biosynthesis. (v) The dicarboxylate-hydroxybutyrate cycle was named after its intermediates: succinate (a kind of dicarboxylate) and hydroxybutyrate. This cycle has been found only in Ignicoccus hospitals, a strictly anaerobic hyperthermophilic archaea. Recent genome study suggests that this cycle may exist in Desulfurococcales (to which Ignicoccus belongs) and Thermoproteales (a taxon close to the origin of archaea). The first half of the cycle, from acetyl-CoA to succinate-CoA, corresponds to the reductive citric acid cycle and the latter half of the cycle, from succinate-CoA to two molecules of acetyl-CoA, corresponds to the hydroxypropionate-hydroxybutyrate cycle.

Modules complete in this genome
  Phosphate acetyltransferase-acetate kinase pathway, acetyl-CoA => acetate (M00579)
